Organism: Pedobacter nutrimenti. Proteins placed by automatic annotation (unreviewed entries).

Other members. Genes: efp (B0O44_102323, A0A318UVU3)

Pathway: polypeptide chain elongation (protein biosynthesis) in Pedobacter nutrimenti.
